MapMan bin: Protein translocation > endoplasmic reticulum > co-translational insertion system > accessory component Sec63
Species: Citrus clementina
Database: MapMan bin assignment (PLAZA 5.0)
Identifier: 23.3.1.5
Parent bin: Protein translocation > endoplasmic reticulum > co-translational insertion system

Genes assigned to this bin (1):
- LOC18045724 (dnaJ protein ERDJ2A)
